Fatty acid biosynthesis in Taibaiella soli

Class: Lipid metabolism. Proteins placed by automatic annotation (unreviewed entries).

Member: beta-ketoacyl-[acyl-carrier-protein] synthase III (EC 2.3.1.180). Genes: fabH (DN068_08920, A0A2W2ADF4)
  malonyl-[ACP] + acetyl-CoA + H(+) = 3-oxobutanoyl-[ACP] + CO2 + CoA [RHEA:12080]
Member: 3-oxoacyl-[acyl-carrier-protein] reductase (EC 1.1.1.100). Genes: fabG (DN068_08925, A0A2W2AI77), DN068_11460 (A0A2W2B9V4)
  a (3R)-hydroxyacyl-[ACP] + NADP(+) = a 3-oxoacyl-[ACP] + NADPH + H(+) [RHEA:17397]
Member: beta-ketoacyl-[acyl-carrier-protein] synthase I (EC 2.3.1.41); beta-ketoacyl-[acyl-carrier-protein] synthase II (EC 2.3.1.179). Genes: fabF (DN068_09550, A0A2W2AZJ3), fabF (DN068_11515, A0A2W2BG76)
  a fatty acyl-[ACP] + malonyl-[ACP] + H(+) = a 3-oxoacyl-[ACP] + holo-[ACP] + CO2 [RHEA:22836]
  (9Z)-hexadecenoyl-[ACP] + malonyl-[ACP] + H(+) = 3-oxo-(11Z)-octadecenoyl-[ACP] + holo-[ACP] + CO2 [RHEA:55040]
Other members. Genes: accB (DN068_12740, A0A2W2AGS2), acpP (DN068_02305, A0A2W2ALJ9), acpP (DN068_09545, A0A2W2BB30)
